One subsystem of 16bestgem Scytosiphon promiscuus MALE, a genome-scale metabolic model of Scytosiphon promiscuus: 5 reactions and 17 genes.

reaction | equation | compartment | EC | gene rule | PMID
(Z)-hexadec-11-enoyl-[acyl-carrier protein]:malonyl-[acyl-carrier protein] C-acyltransferase (decarboxylating) | a palmitoleoyl-[acp] + a malonyl-[acp] + H+ => an (11Z)-3-oxooctadec-11-enoyl-[acp] + CO2 + a soluble [acyl-carrier protein] | cytosol | - | (S_promiscuus_M_contig13_2202_1) or (S_promiscuus_M_contig5_14941_1) or (S_promiscuus_M_contig1_688_1) or (S_promiscuus_M_contig13_2202_1 and S_promiscuus_M_contig5_14941_1) or (S_promiscuus_M_contig5_14947_1) | -
3-oxo-cis-vaccenoyl-[acyl-carrier protein] reductase | an (11Z)-3-oxooctadec-11-enoyl-[acp] + NADPH + H+ => a (3R,11Z)-3-hydroxyoctadec-11-enoyl-[acp] + NADP+ | cytosol | - | (S_promiscuus_M_contig2_4855_1) or (S_promiscuus_M_contig35_10985_1) or (S_promiscuus_M_contig2_5142_1) or (S_promiscuus_M_contig3_8888_1) or (S_promiscuus_M_contig35_10869_1) or (S_promiscuus_M_contig6_16586_1) | -
3-hydroxy-cis-vaccenoyl-[acyl-carrier protein] dehydratase | a (3R,11Z)-3-hydroxyoctadec-11-enoyl-[acp] => a (2E,11Z)-octadeca-2,11-dienoyl-[acp] + H2O | cytosol | - | S_promiscuus_M_contig3_9452_1 | -
enoyl-[acyl-carrier-protein] reductase | a (2E,11Z)-octadeca-2,11-dienoyl-[acp] + NADH + H+ => a cis-vaccenoyl-[acp] + NAD+ | cytosol | - | (S_promiscuus_M_contig1_724_1) or (S_promiscuus_M_contig26_7769_1) or (S_promiscuus_M_contig49_14238_1) | -
RXN-9555 | a cis-vaccenoyl-[acp] + H2O => cis-vaccenate + a soluble [acyl-carrier protein] + H+ | cytosol | - | (S_promiscuus_M_contig7_17323_1) or (S_promiscuus_M_contig2_5431_1) or (S_promiscuus_M_contig44_13470_1) or (S_promiscuus_M_contig2_5431_1 and S_promiscuus_M_contig44_13470_1) | -

Subsystem: cis-vaccenate biosynthesis